# Thiamine metabolism - Helicobacter typhlonius
KEGG pathway hty00730
Organism: Helicobacter typhlonius (Prokaryotes > Bacteria > Campylobacterota > Helicobacter)
The steps and any description are KEGG's general ones. This genome's genes are matched to them by orthology.
Class: Metabolism > Metabolism of cofactors and vitamins

## Thiamine biosynthesis, prokaryotes, AIR (+ DXP/tyrosine) => TMP/TPP (module M00127, partly present)
1) Sulfur-carrier protein => Adenylyl-[sulfur-carrier protein]. Reaction R07459. No gene is listed for this step.
2) Adenylyl-[sulfur-carrier protein] => Thiocarboxy-[sulfur-carrier protein]. Reaction R07461. No gene is listed for this step.
3) New starting compound: L-Tyrosine => Iminoglycine. Reaction R10246. No gene is listed for this step.
4) 1-Deoxy-D-xylulose 5-phosphate + Iminoglycine + Thiocarboxy-[sulfur-carrier protein] => 2-[(2R,5Z)-2-Carboxy-4-methylthiazol-5(2H)-ylidene]ethyl phosphate. 1-Deoxy-D-xylulose 5-phosphate + Iminoglycine + Thiocarboxy-[sulfur-carrier protein] <=> 2-[(2R,5Z)-2-Carboxy-4-methylthiazol-5(2H)-ylidene]ethyl phosphate + Sulfur-carrier protein + 2 H2O (R10247, EC 2.8.1.10). Catalysed by thiazole synthase: BN2458_PEG1059.
5) 2-[(2R,5Z)-2-Carboxy-4-methylthiazol-5(2H)-ylidene]ethyl phosphate => 2-(2-Carboxy-4-methylthiazol-5-yl)ethyl phosphate. Reaction R09977. No gene is listed for this step.
6) New starting compound: Aminoimidazole ribotide => 4-Amino-2-methyl-5-(phosphooxymethyl)pyrimidine. Aminoimidazole ribotide + S-Adenosyl-L-methionine <=> 4-Amino-2-methyl-5-(phosphooxymethyl)pyrimidine + 5'-Deoxyadenosine + L-Methionine + Formate + CO (R03472, EC 4.1.99.17). Catalysed by phosphomethylpyrimidine synthase: BN2458_PEG0499.
7) 4-Amino-2-methyl-5-(phosphooxymethyl)pyrimidine => 4-Amino-5-hydroxymethyl-2-methylpyrimidine diphosphate. ATP + 4-Amino-2-methyl-5-(phosphooxymethyl)pyrimidine <=> ADP + 4-Amino-5-hydroxymethyl-2-methylpyrimidine diphosphate (R04509, EC 2.7.4.7). Catalysed by hydroxymethylpyrimidine/phosphomethylpyrimidine kinase: BN2458_PEG1247.
8) 4-Amino-5-hydroxymethyl-2-methylpyrimidine diphosphate + 2-(2-Carboxy-4-methylthiazol-5-yl)ethyl phosphate => Thiamin monophosphate. 4-Amino-5-hydroxymethyl-2-methylpyrimidine diphosphate + 2-(2-Carboxy-4-methylthiazol-5-yl)ethyl phosphate <=> Thiamin monophosphate + Diphosphate + CO2 (R10712, EC 2.5.1.3). Catalysed by thiamine-phosphate pyrophosphorylase: BN2458_PEG1031, BN2458_PEG1651.
9) Thiamin monophosphate => Thiamin diphosphate. ATP + Thiamin monophosphate <=> ADP + Thiamin diphosphate (R00617, EC 2.7.4.16). Catalysed by thiamine-monophosphate kinase: BN2458_PEG1037.

## Thiamine salvage pathway, HMP/HET => TMP (module M00899, partly present)
1) 5-(2-Hydroxyethyl)-4-methylthiazole => 4-Methyl-5-(2-phosphooxyethyl)thiazole. Reaction R04448. No gene is listed for this step.
2) New starting compound: 4-Amino-5-hydroxymethyl-2-methylpyrimidine => 4-Amino-2-methyl-5-(phosphooxymethyl)pyrimidine. ATP + 4-Amino-5-hydroxymethyl-2-methylpyrimidine <=> ADP + 4-Amino-2-methyl-5-(phosphooxymethyl)pyrimidine (R03471, EC 2.7.1.49). Catalysed by hydroxymethylpyrimidine/phosphomethylpyrimidine kinase: BN2458_PEG1247.
3) 4-Amino-2-methyl-5-(phosphooxymethyl)pyrimidine => 4-Amino-5-hydroxymethyl-2-methylpyrimidine diphosphate. Reaction R04509 (BN2458_PEG1247), as in step 7 of module M00127.
4) 4-Amino-5-hydroxymethyl-2-methylpyrimidine diphosphate + 4-Methyl-5-(2-phosphooxyethyl)thiazole => Thiamin monophosphate. 4-Amino-5-hydroxymethyl-2-methylpyrimidine diphosphate + 4-Methyl-5-(2-phosphooxyethyl)thiazole <=> Diphosphate + Thiamin monophosphate (R03223, EC 2.5.1.3). Catalysed by thiamine-phosphate pyrophosphorylase: BN2458_PEG1031, BN2458_PEG1651.

## Further reactions
* Thiamin diphosphate => Thiamin triphosphate. Thiamin diphosphate + ADP <=> Thiamin triphosphate + AMP (R11319, EC 2.7.4.3). Catalysed by adenylate kinase: BN2458_PEG0938.
* D-Glyceraldehyde 3-phosphate + Pyruvate => 1-Deoxy-D-xylulose 5-phosphate. Pyruvate + D-Glyceraldehyde 3-phosphate <=> 1-Deoxy-D-xylulose 5-phosphate + CO2 (R05636, EC 2.2.1.7). Catalysed by 1-deoxy-D-xylulose-5-phosphate synthase: BN2458_PEG1618.
* [Enzyme]-cysteine + L-Cysteine => [Enzyme]-S-sulfanylcysteine. [Enzyme]-cysteine + L-Cysteine <=> [Enzyme]-S-sulfanylcysteine + L-Alanine (R07460, EC 2.8.1.7). Catalysed by cysteine desulfurase: BN2458_PEG0556.
